A KEGG organism pathway
Organism: Trachypithecus francoisi (Francois's langur) (Eukaryotes > Animals > Mammals > Primates)
The steps and any description are KEGG's general ones. This genome's genes are matched to them by orthology.

## Interactions and regulation (reference wiring, genes placed by orthology)
ATM activates CHEK2 and TP53 by phosphorylation.
CHEK2 activates TP53 by phosphorylation.
TP53 activates MDM2.
TP53 induces expression of CDKN1A, SFN, RPRM, GADD45B/GADD45A/GADD45G, GTSE1, FAS, PIDD1, TNFRSF10A/TNFRSF10B, BAX, PMAIP1, TP53I3/EI24/117069832 [EI24], SHISA5, PERP, ZMAT3, SIAH1/117078040 [SIAH1], IGFBP3, SERPINE1, ADGRB1, CD82, THBS1, SERPINB5, DDB2, RRM2/RRM2B, SESN3/SESN1/SESN2, PTEN, TSC2, STEAP3, MDM2, COP1, RCHY1, CCNG1/CCNG2, PPM1D, TP73, SIVA1, AIFM2 and ZNF385A.
SFN inhibits the complex of CDK1 + CCNB1/CCNB2.
CDKN1A inhibits the complex of CDK4/CDK6 + CCND1/CCND2/CCND3 and the complex of CDK2 + CCNE2/CCNE1.
GADD45B/GADD45A/GADD45G inhibits the complex of CDK1 + CCNB1/CCNB2.
TNFRSF10A/TNFRSF10B acts indirectly on CASP8.
CASP8 activates CASP3/117075139 [CASP3]/117083313 [CASP3].
SIVA1 inhibits BCL2L1 and BCL2.
BCL2 inhibits BAX.
BCL2L1 inhibits BAX.
SIAH1/117078040 [SIAH1] acts indirectly on 117072525 [CYC] group (117072525 [CYC], 117072825 [CYC], 117078921 [CYC], 117078953 [CYC], 117079868 [CYC], 117080718 [CYC], 117081557 [CYC], 117083033 [CYC], 117093380 [CYC], 117096842 [CYC], 117097957 [CYC], 117098492 [CYC]).
117072525 [CYC] group activates CASP9.
CASP9 activates CASP3/117075139 [CASP3]/117083313 [CASP3].
IGFBP3 inhibits IGF1.
ATR activates CHEK1 and TP53 by phosphorylation.
CHEK1 activates TP53 by phosphorylation.
CDKN2A inhibits MDM2.
BBC3 induces expression of TP53.
BID acts indirectly on 117072525 [CYC] group.
APAF1 activates CASP9.
MDM4 activates MDM2.
MDM4 inhibits TP53.
PPP1R13L inhibits TP53.

## Genes
TP53I3 (117062652): quinone oxidoreductase PIG3 isoform X1 [K10133; EC 1.6.5.5]
RRM2 (117062734): ribonucleoside-diphosphate reductase subunit M2 isoform X1 [K10808; EC 1.17.4.1]
CCNB1 (117065209): G2/mitotic-specific cyclin-B1 [K05868]
CCNG1 (117065510): cyclin-G1 [K10145]
PPM1D (117067343): protein phosphatase 1D [K10147; EC 3.1.3.16]
TP53 (117067758): cellular tumor antigen p53 isoform X1 [K04451]
BCL2L1 (117068616): bcl-2-like protein 1 isoform X1 [K04570]
117069832: etoposide-induced 2.4 mRNA [K10134]
CCNB2 (117070585): G2/mitotic-specific cyclin-B2 [K21770]
THBS1 (117070884): thrombospondin-1 [K16857]
SIVA1 (117071287): apoptosis regulatory protein Siva isoform X1 [K22744]
SERPINE1 (117072464): plasminogen activator inhibitor 1 [K03982]
117072525: cytochrome c [K08738]
117072825: cytochrome c [K08738]
IGFBP3 (117073335): insulin-like growth factor-binding protein 3 isoform X1 [K10138]
CDK6 (117073473): cyclin-dependent kinase 6 [K02091; EC 2.7.11.22]
TP73 (117074425): tumor protein p73 isoform X1 [K10148]
GORAB (117074847): RAB6-interacting golgin isoform X1 [K19748]
117075139: caspase-3-like isoform X1 [K02187; EC 3.4.22.56]
GADD45B (117075703): growth arrest and DNA damage-inducible protein GADD45 beta [K04402]
COP1 (117075976): E3 ubiquitin-protein ligase COP1 isoform X1 [K10143; EC 2.3.2.27]
MDM4 (117076208): protein Mdm4 [K10127]
117078040: E3 ubiquitin-protein ligase SIAH1-like [K04506; EC 2.3.2.27]
117078921: cytochrome c [K08738]
117078953: cytochrome c [K08738]
RRM2B (117078959): ribonucleoside-diphosphate reductase subunit M2 B isoform X1 [K10808; EC 1.17.4.1]
CCNE2 (117079029): G1/S-specific cyclin-E2 isoform X1 [K06626]
ADGRB1 (117079234): LOW QUALITY PROTEIN: adhesion G protein-coupled receptor B1 [K04596]
PIDD1 (117079852): p53-induced death domain-containing protein 1 [K10130]
117079868: cytochrome c [K08738]
DDB2 (117080146): DNA damage-binding protein 2 isoform X1 [K10140]
117080718: cytochrome c [K08738]
EI24 (117080888): etoposide-induced protein 2.4 homolog isoform X1 [K10134]
CHEK1 (117080890): serine/threonine-protein kinase Chk1 isoform X1 [K02216; EC 2.7.11.1]
SHISA5 (117080897): protein shisa-5 isoform X1 [K10135]
ATM (117081112): serine-protein kinase ATM isoform X1 [K04728; EC 2.7.11.1]
SESN3 (117081127): sestrin-3 [K10141]
CCND1 (117081518): G1/S-specific cyclin-D1 [K04503]
117081557: cytochrome c [K08738]
CD82 (117081786): CD82 antigen isoform X1 [K06509]
CDK1 (117082299): cyclin-dependent kinase 1 [K02087; EC 2.7.11.22, 2.7.11.23]
AIFM2 (117082572): apoptosis-inducing factor 2 [K22745]
117083033: cytochrome c [K08738]
117083313: caspase-3-like isoform X1 [K02187; EC 3.4.22.56]
ZMAT3 (117083759): zinc finger matrin-type protein 3 isoform X1 [K10137]
ATR (117084087): serine/threonine-protein kinase ATR isoform X1 [K06640; EC 2.7.11.1]
CCNG2 (117085438): cyclin-G2 [K10146]
RCHY1 (117085473): RING finger and CHY zinc finger domain-containing protein 1 isoform X1 [K10144; EC 2.3.2.27]
PTEN (117086074): phosphatidylinositol 3,4,5-trisphosphate 3-phosphatase and dual-specificity protein phosphatase PTEN isoform X1 [K01110; EC 3.1.3.16, 3.1.3.48, 3.1.3.67]
CASP3 (117086196): caspase-3 isoform X1 [K02187; EC 3.4.22.56]
FAS (117086221): tumor necrosis factor receptor superfamily member 6 isoform X1 [K04390]
CDKN1A (117087134): cyclin-dependent kinase inhibitor 1 [K06625]
CCND3 (117087209): G1/S-specific cyclin-D3 isoform X1 [K10152]
SIAH1 (117087754): E3 ubiquitin-protein ligase SIAH1 isoform X1 [K04506; EC 2.3.2.27]
IGF1 (117089531): insulin-like growth factor I isoform X1 [K05459]
APAF1 (117089565): apoptotic protease-activating factor 1 isoform X1 [K02084]
MDM2 (117089769): E3 ubiquitin-protein ligase Mdm2 isoform X1 [K06643; EC 2.3.2.27]
CDK4 (117089862): cyclin-dependent kinase 4 [K02089; EC 2.7.11.22]
CDK2 (117089961): cyclin-dependent kinase 2 [K02206; EC 2.7.11.22]
ZNF385A (117089992): zinc finger protein 385A isoform X1 [K26543]
CCND2 (117090678): G1/S-specific cyclin-D2 [K10151]
PPP1R13L (117091398): relA-associated inhibitor [K27356]
BBC3 (117091464): bcl-2-binding component 3 isoform X1 [K10132]
BAX (117091541): apoptosis regulator BAX isoform X1 [K02159]
GADD45A (117092072): growth arrest and DNA damage-inducible protein GADD45 alpha [K04402]
CCNE1 (117092263): G1/S-specific cyclin-E1 isoform X1 [K06626]
SESN2 (117093012): sestrin-2 [K20394]
SFN (117093051): 14-3-3 protein sigma [K06644]
CASP9 (117093253): caspase-9 isoform X1 [K04399; EC 3.4.22.62]
117093380: cytochrome c [K08738]
TNFRSF10A (117093403): tumor necrosis factor receptor superfamily member 10A [K04722]
TNFRSF10B (117093430): tumor necrosis factor receptor superfamily member 10B isoform X1 [K04722]
CASP8 (117094661): caspase-8 isoform X1 [K04398; EC 3.4.22.61]
RPRM (117094992): protein reprimo [K10128]
STEAP3 (117095119): metalloreductase STEAP3 [K10142; EC 1.16.1.-]
BID (117096070): BH3-interacting domain death agonist isoform X1 [K04726]
CHEK2 (117096133): serine/threonine-protein kinase Chk2 isoform X1 [K06641; EC 2.7.11.1]
GTSE1 (117096308): G2 and S phase-expressed protein 1 [K10129]
117096842: cytochrome c [K08738]
SESN1 (117097183): sestrin-1 isoform X1 [K10141]
PERP (117097465): p53 apoptosis effector related to PMP-22 [K10136]
TSC2 (117097810): tuberin isoform X1 [K07207]
117097957: cytochrome c [K08738]
GADD45G (117098362): growth arrest and DNA damage-inducible protein GADD45 gamma [K04402]
117098492: cytochrome c [K08738]
CDKN2A (117098660): cyclin-dependent kinase inhibitor 2A isoform X1 [K06621]
PMAIP1 (117099591): phorbol-12-myristate-13-acetate-induced protein 1 [K10131]
BCL2 (117099723): apoptosis regulator Bcl-2 isoform X1 [K02161]
SERPINB5 (117099773): serpin B5 [K10139]

This pathway is p53 signaling pathway - Trachypithecus francoisi (Francois's langur).
KEGG pathway tfn04115
Class: Cellular Processes > Cell growth and death

p53 activation is induced by a number of stress signals, including DNA damage, oxidative stress and activated oncogenes. The p53 protein is employed as a transcriptional activator of p53-regulated genes. This results in three major outputs; cell cycle arrest, cellular senescence or apoptosis. Other p53-regulated gene functions communicate with adjacent cells, repair the damaged DNA or set up positive and negative feedback loops that enhance or attenuate the functions of the p53 protein and integrate these stress responses with other signal transduction pathways.

## Related pathways
Cell cycle; Apoptosis; Cellular senescence
